Pentose phosphate pathway in Legionella hackeliae

Class: Carbohydrate degradation. Proteins placed by automatic annotation (unreviewed entries).

Sub-pathway: D-ribose 5-phosphate from D-ribulose 5-phosphate (non-oxidative stage)
Step 1 of 1: ribose-5-phosphate isomerase (EC 5.3.1.6). Genes: rpiA (LHA_3113, A0A0A8UZF1)
  aldehydo-D-ribose 5-phosphate = D-ribulose 5-phosphate [RHEA:14657]

Sub-pathway: D-ribulose 5-phosphate from D-glucose 6-phosphate (oxidative stage)
Step 1 of 3: glucose-6-phosphate dehydrogenase (NADP(+)) (EC 1.1.1.49); glucose-6-phosphate dehydrogenase [NAD(P)(+)] (EC 1.1.1.363). Genes: zwf (LHA_1514, A0A0A8USS5)
  D-glucose 6-phosphate + NADP(+) = 6-phospho-D-glucono-1,5-lactone + NADPH + H(+) [RHEA:15841]
Step 2 of 3: 6-phosphogluconolactonase (EC 3.1.1.31). Genes: pgl (LHA_1515, A0A0A8UTZ5)
  6-phospho-D-glucono-1,5-lactone + H2O = 6-phospho-D-gluconate + H(+) [RHEA:12556]
